Gallionella capsiferriformans ES-2

Carbohydrate-active enzymes of this genome, by CAZy family (locus or protein name [GenBank protein]).
Taxonomy ID: 395494
Lineage: cellular organisms; Bacteria; Pseudomonadati; Pseudomonadota; Betaproteobacteria; Nitrosomonadales; Gallionellaceae; Gallionella; Gallionella capsiferriformans
Glycoside Hydrolases (GH) in 18 proteins; GlycosylTransferases (GT) in 39 proteins; Carbohydrate Esterases (CE) in 1 proteins; Carbohydrate-Binding Modules (CBM) in 3 proteins

GH3
  Galf_1197 [ADL55225.1]
GH8
  Galf_0484 [ADL54528.1]
  Galf_2429 [ADL56429.1]
GH23
  Galf_0195 [ADL54240.1]
  Galf_0258 [ADL54303.1]
  Galf_2308 [ADL56311.1]
GH23+CBM50
  Galf_2209 [ADL56213.1]
GH33
  Galf_0202 [ADL54247.1]
GH57
  Galf_1365 [ADL55391.1]
GH73
  Galf_1051 [ADL55081.1]
GH77
  Galf_1364 [ADL55390.1]
GH102
  Galf_2666 [ADL56662.1]
GH103
  Galf_1687 [ADL55699.1]
GH108
  Galf_2234 [ADL56238.1]
GHnc
  Galf_1909 [ADL55917.1]
  Galf_2794 [ADL56787.1]
  Galf_0811 [ADL54847.1]
GT2
  Galf_2817 [ADL56810.1]
  Galf_0670 [ADL54711.1]
  Galf_1282 [ADL55309.1]
  Galf_1290 [ADL55317.1]
  Galf_1914 [ADL55922.1]
  Galf_2821 [ADL56814.1]
  Galf_2822 [ADL56815.1]
  Galf_2841 [ADL56833.1]
  Galf_2842 [ADL56834.1]
GT4
  Galf_1280 [ADL55307.1]
  Galf_1286 [ADL55313.1]
  Galf_1291 [ADL55318.1]
  Galf_2337 [ADL56339.1]
  Galf_2820 [ADL56813.1]
  Galf_2835 [ADL56827.1]
  Galf_2837 [ADL56829.1]
  Galf_1283 [ADL55310.1]
GT5
  Galf_1328 [ADL55354.1]
GT9
  Galf_0199 [ADL54244.1]
  Galf_0514 [ADL54557.1]
  Galf_2825 [ADL56818.1]
GT19
  Galf_1780 [ADL55791.1]
GT28
  Galf_0335 [ADL54379.1]
GT30
  Galf_2811 [ADL56804.1]
GT35
  Galf_1326 [ADL55352.1]
  Galf_1327 [ADL55353.1]
  Galf_1756 [ADL55767.1]
GT41
  Galf_1080 [ADL55110.1]
  Galf_1081 [ADL55111.1]
  Galf_1082 [ADL55112.1]
  Galf_1083 [ADL55113.1]
GT41+GT41
  Galf_1101 [ADL55129.1]
GT51
  Galf_0157 [ADL54202.1]
  Galf_2092 [ADL56097.1]
GT83
  Galf_0666 [ADL54707.1]
GT104
  Galf_0622 [ADL54664.1]
GT119
  Galf_0333 [ADL54377.1]
  Galf_2795 [ADL56788.1]
GT121
  Galf_2819 [ADL56812.1]
CE11
  Galf_0341 [ADL54385.1]
CBM48+GH13
  Galf_1367 [ADL55393.1]
CBM50
  Galf_0021 [ADL54066.1]